Phytohormone action > signalling peptides > CRP (cysteine-rich-peptide) category > STIG1-peptide activity
Oryza sativa Japonica Group, MapMan bin assignment (MapMan store resource 541)

Identifier: 11.10.2.2
Parent bin: Phytohormone action > signalling peptides > CRP (cysteine-rich-peptide) category
Child terms with annotated genes: Phytohormone action > signalling peptides > CRP (cysteine-rich-peptide) category > STIG1-peptide activity > STIG1/GRI-precursor polypeptide (3)

Phytohormone action > signalling peptides > CRP (cysteine-rich-peptide) category > STIG1-peptide activity > STIG1/GRI-precursor polypeptide (3):
- LOC_Os05g18860
- LOC_Os05g18940
- LOC4326764 (stigma-specific STIG1-like protein 3)
